EMBL GEMs Symbiobacterium thermophilum IAM 14863 IAM14863: Transport, Outer Membrane
Organism: Symbiobacterium thermophilum IAM 14863 IAM14863
5 reactions and 1 gene.
The model file names no subsystems; reactions are grouped by the subsystem or pathway that their identifiers have in BiGG, VMH, KEGG or MetaCyc, so a group may be only a fragment of its pathway.

1. Ketogluconate transport via diffusion  extracellular to periplasm
   2-Dehydro-D-gluconate [extracellular space] <-> 2-Dehydro-D-gluconate [periplasm]

2. 3-methylbutanoic acid transport via diffusion (extracellular to periplasm)
   3-Methylbutanoic acid [extracellular space] <-> 3-Methylbutanoic acid [periplasm]

3. Fe-enterobactin transport via ton system (extracellular)
   Fe-enterobactin [extracellular space] + H+ [periplasm] -> H+ [cytosol] + Fe-enterobactin [periplasm]

4. 4-hydroxyphenylacetate transport via diffusion (extracellular to periplasm)
   4-Hydroxyphenylacetate [extracellular space] <-> 4-Hydroxyphenylacetate [periplasm]
   Genes: WP_070105466.1

5. Salmochelin S4 Fe III transport via ton system extracellular
   H+ [periplasm] + Salmochelin-S4-Fe-III [extracellular space] -> H+ [cytosol] + Salmochelin-S4-Fe-III [periplasm]